MapMan bin: Coenzyme metabolism > iron-sulfur cluster assembly machinery > cytosolic CIA system
Species: Eucalyptus grandis
Database: MapMan bin assignment (PLAZA 5.0)
Identifier: 7.11.3
Parent bin: Coenzyme metabolism > iron-sulfur cluster assembly machinery
Child terms with annotated genes: Coenzyme metabolism > iron-sulfur cluster assembly machinery > cytosolic CIA system > assembly phase (3); Coenzyme metabolism > iron-sulfur cluster assembly machinery > cytosolic CIA system > transfer phase (5)

Coenzyme metabolism > iron-sulfur cluster assembly machinery > cytosolic CIA system > assembly phase (3):
- LOC104421587 (anamorsin homolog)
- LOC104422103 (NADPH-dependent diflavin oxidoreductase 1)
- LOC104441283 (cytosolic Fe-S cluster assembly factor NBP35)

Coenzyme metabolism > iron-sulfur cluster assembly machinery > cytosolic CIA system > transfer phase (5):
- LOC104442389 (protein AE7)
- LOC104441495 (protein NAR1)
- LOC104449921 (MMS19 nucleotide excision repair protein homolog)
- LOC104425645 (protein CIA1)
- LOC104419746 (protein AE7-like 1)
